MapMan bin: Protein biosynthesis > ribosome biogenesis > small ribosomal subunit (SSU) > SSU processome > pre-40S ribosomal subunit nuclear assembly > UtpB module > assembly factor (UTP18)
Species: Dioscorea dumetorum
Database: MapMan bin assignment (PLAZA 5.0)
Identifier: 17.1.3.2.1.3.1
Parent bin: Protein biosynthesis > ribosome biogenesis > small ribosomal subunit (SSU) > SSU processome > pre-40S ribosomal subunit nuclear assembly > UtpB module

Genes assigned to this bin (1):
- DDU565G0352
